Organism: Lupinus albus
Source: MapMan bin assignment (PLAZA 5.0)

Subgroup 1 (5):
Lalb_Chr25g0285561 Lalb_Chr05g0215331 Lalb_Chr13g0303441 Lalb_Chr12g0196681 Lalb_Chr16g0380601

Subgroup 2 (1):
Lalb_Chr14g0366451

MapMan bin: Protein modification > phosphorylation > TKL protein kinase superfamily > LRR-XIII protein kinase families
Identifier: 18.4.1.13
Parent bin: Protein modification > phosphorylation > TKL protein kinase superfamily
Child terms with annotated genes: Protein modification > phosphorylation > TKL protein kinase superfamily > LRR-XIII protein kinase families > protein kinase (LRR-XIIIa) (5); Protein modification > phosphorylation > TKL protein kinase superfamily > LRR-XIII protein kinase families > protein kinase (LRR-XIIIb) (1)
